Protoheme biosynthesis in Onishia taeanensis

Class: Porphyrin-containing compound metabolism. Proteins placed by automatic annotation (unreviewed entries).

Sub-pathway: protoheme from protoporphyrin-IX
Step 1 of 1: protoporphyrin ferrochelatase (EC 4.98.1.1); coproporphyrin ferrochelatase (EC 4.99.1.9). Genes: hemH (SAMN05216571_102298, A0A1G7PFA9)
  heme b + 2 H(+) = protoporphyrin IX + Fe(2+) [RHEA:22584]
  Fe-coproporphyrin III + 2 H(+) = coproporphyrin III + Fe(2+) [RHEA:49572]

Not placed at a step:
Other members. Genes: SAMN05216571_10967 (A0A1G7T9Z5)
